Wybutosine-tRNA(Phe) biosynthesis in Cannabis sativa

Class: tRNA modification. Proteins placed by automatic annotation (unreviewed entries).

Member: tRNA 4-demethylwyosine synthase (AdoMet-dependent) (EC 4.1.3.44). Genes: G4B88_026039 (A0A7J6EZP0)
  N(1)-methylguanosine(37) in tRNA(Phe) + pyruvate + S-adenosyl-L-methionine = 4-demethylwyosine(37) in tRNA(Phe) + 5'-deoxyadenosine + L-methionine + CO2 + H2O [RHEA:36347]
Member: tRNA(Phe) 7-[(3-amino-3-carboxypropyl)-4-demethylwyosine(37)-N(4)]-methyltransferase (EC 2.1.1.282); tRNA(Phe) (4-demethylwyosine(37)-C(7)) aminocarboxypropyltransferase (EC 2.5.1.114). Genes: G4B88_022667 (A0A7J6FP96), LOC115707757 (A0A803NZL6)
  4-demethyl-7-[(3S)-3-amino-3-carboxypropyl]wyosine(37) in tRNA(Phe) + S-adenosyl-L-methionine = 7-[(3S)-3-amino-3-carboxypropyl]wyosine(37) in tRNA(Phe) + S-adenosyl-L-homocysteine + H(+) [RHEA:36635]
  4-demethylwyosine(37) in tRNA(Phe) + S-adenosyl-L-methionine = 4-demethyl-7-[(3S)-3-amino-3-carboxypropyl]wyosine(37) in tRNA(Phe) + S-methyl-5'-thioadenosine + H(+) [RHEA:36355]
